Organism: Oceanicola granulosus HTCC2516. Proteins placed by automatic annotation (unreviewed entries).

Sub-pathway: L-glutamate from L-proline
Step 2 of 2: L-glutamate gamma-semialdehyde dehydrogenase (EC 1.2.1.88); proline dehydrogenase (EC 1.5.5.2). Genes: OG2516_06404 (Q2CBQ1)
  L-glutamate 5-semialdehyde + NAD(+) + H2O = L-glutamate + NADH + 2 H(+) [RHEA:30235]
  L-proline + a quinone = (S)-1-pyrroline-5-carboxylate + a quinol + H(+) [RHEA:23784]

Pathway: L-proline degradation into L-glutamate (amino-acid degradation) in Oceanicola granulosus HTCC2516.
